RNA processing > pre-mRNA splicing > U2-type-intron-specific major spliceosome > U4/U6 small nuclear ribonucleoprotein particle (snRNP) > protein factor (PRPF31)
Chlamydomonas reinhardtii, MapMan bin assignment (PLAZA 5.0)

Identifier: 16.2.1.3.3
Parent bin: RNA processing > pre-mRNA splicing > U2-type-intron-specific major spliceosome > U4/U6 small nuclear ribonucleoprotein particle (snRNP)

Genes assigned to this bin (1):
- CHLRE_10g424850v5 (uncharacterized protein)
